Protein translocation > peroxisome > importomer translocation system > receptor export system > PEX1-PEX6 membrane anchor component PEX26
Eragrostis curvula, MapMan bin assignment (PLAZA 5.0)

Identifier: 23.4.1.5.2
Parent bin: Protein translocation > peroxisome > importomer translocation system > receptor export system

Genes assigned to this bin (2):
- EJB05_41059
- EJB05_41083
